Oxidative Phosphorylation in halophilic archaeon DL31
Subsystem of KBase model GCF_000224475.1, a genome-scale metabolic model of halophilic archaeon DL31. It holds 6 reactions and 8 genes.
The model file names no subsystems; reactions are grouped by the subsystem or pathway that their identifiers have in BiGG, VMH, KEGG or MetaCyc, so a group may be only a fragment of its pathway.

- FADH2 + Ubiquinone-8 → FAD + H+ + Ubiquinol-8 in the cytosol. succinate dehyrdogenase, encoded by (HALAR_RS05855 and HALAR_RS05860) or HALAR_RS05865.
- NADH + H+ + 2-Demethylmenaquinone 8 → NAD + 2-Demethylmenaquinol 8 in the cytosol. quinone reductase (EC 1.6.5.2, 1.6.5.3), encoded by HALAR_RS09020 and HALAR_RS09250.
- NADH [cytosol] + 3.8 H+ [cytosol] + 2-Demethylmenaquinone 8 [cytosol] ⇌ NAD [cytosol] + 2.8 H+ [extracellular space] + 2-Demethylmenaquinol 8 [cytosol]. NADH dehydrogenase (demethylmenaquinone-8 & 2.8 protons) (EC 1.6.5.3), encoded by HALAR_RS07105.
- NADH + H+ + Menaquinone 8 → NAD + Menaquinol 8 in the cytosol. NADH dehydrogenase (menaquinone-8 & 0 protons) (EC 1.6.5.3), encoded by HALAR_RS09020 and HALAR_RS09250.
- 0.5 O2 [cytosol] + 2 H+ [cytosol] + Menaquinol 8 [cytosol] → H2O [cytosol] + 2 H+ [extracellular space] + Menaquinone 8 [cytosol]. cytochrome oxidase bd (menaquinol-8: 2 protons), encoded by HALAR_RS14085 or HALAR_RS05870.
- NADH [cytosol] + 3 H+ [cytosol] + Menaquinone 8 [cytosol] → NAD [cytosol] + 2 H+ [extracellular space] + Menaquinol 8 [cytosol]. NADH dehydrogenase (menaquinone-8 & 2 protons) (EC 1.6.5.3), encoded by HALAR_RS07105.

Genes: HALAR_RS05855, HALAR_RS05860, HALAR_RS05865, HALAR_RS09020, HALAR_RS09250, HALAR_RS07105, HALAR_RS14085, HALAR_RS05870